Organism: Microvirga guangxiensis. Proteins placed by automatic annotation (unreviewed entries).

Sub-pathway: S-adenosyl-L-methionine from L-methionine
Step 1 of 1: methionine adenosyltransferase (EC 2.5.1.6). Genes: metK (SAMN02927923_01362, A0A1G5G3J3)
  L-methionine + ATP + H2O = S-adenosyl-L-methionine + phosphate + diphosphate [RHEA:21080]

Pathway: S-adenosyl-L-methionine biosynthesis (amino-acid biosynthesis) in Microvirga guangxiensis.
